Organism: Vaginimicrobium propionicum Marseille-P3275T, genome GCF_900155645.1 (Actinomycetota); 7 of 12 orthologous groups of one pathway present.

- ribA, GTP cyclohydrolase II (COG0807; EC 3.5.4.25): CZ356_RS08765 (WP_076389567.1, 402 aa)
  GTP + 4 H2O = 2,5-diamino-6-hydroxy-4-(5-phosphoribosylamino)-pyrimidine + formate + 2 phosphate + 3 H(+)
- RibD1, Diaminohydroxyphosphoribosylaminopyrimidine deaminase (COG0117; EC 3.5.4.26): CZ356_RS08755 (WP_076389565.1, 342 aa)
  2,5-diamino-6-hydroxy-4-(5-phosphoribosylamino)-pyrimidine + H2O + H(+) = 5-amino-6-(5-phospho-D-ribosylamino)uracil + NH4(+)
- RibD2, 5-amino-6-(5-phosphoribosylamino)uracil reductase (COG1985; EC 1.1.1.193): CZ356_RS08755 (WP_076389565.1, 342 aa)
  5-amino-6-(5-phospho-D-ribitylamino)uracil + NADP(+) = 5-amino-6-(5-phospho-D-ribosylamino)uracil + NADPH + H(+)
- RibB, 3,4-dihydroxy-2-butanone 4-phosphate synthase (COG0108; EC 4.1.99.12): CZ356_RS08765 (WP_076389567.1, 402 aa)
  D-ribulose 5-phosphate = (2S)-2-hydroxy-3-oxobutyl phosphate + formate + H(+)
- RibE, 6,7-dimethyl-8-ribityllumazine synthase (COG0054; EC 2.5.1.78): CZ356_RS08770 (WP_076389568.1, 157 aa)
  (2S)-2-hydroxy-3-oxobutyl phosphate + 5-amino-6-(D-ribitylamino)uracil = 6,7-dimethyl-8-(1-D-ribityl)lumazine + phosphate + 2 H2O + H(+)
- RibC, Riboflavin synthase (COG0307; EC 2.5.1.9): CZ356_RS08760 (WP_076389566.1, 201 aa)
  2 6,7-dimethyl-8-(1-D-ribityl)lumazine + H(+) = 5-amino-6-(D-ribitylamino)uracil + riboflavin
- RibF1, FAD synthase (COG0196; EC 2.7.7.2): CZ356_RS04410 (WP_076388879.1, 296 aa)
  FMN + ATP + H(+) = FAD + diphosphate
Not found in this genome: gch3 (COG2429), ArfB (COG1402), RibCA (COG1731), RifK (COG1339), RibL (COG0615)

Pathway or system: Riboflavin/FAD biosynthesis.
